Gut microbiome atlas model msp_1087: Fatty acid biosynthesis
Organism: unclassified Mailhella (metagenomic species pangenome msp_1087)
17 reactions.
The model file names no subsystems; reactions are grouped by the subsystem or pathway that their identifiers have in BiGG, VMH, KEGG or MetaCyc, so a group may be only a fragment of its pathway.

- ATP + Acetyl-CoA + H2CO3 <=> ADP + Phosphate + H+ + Malonyl-CoA in the cytosol. Acetyl-CoA:carbon-dioxide ligase (ADP-forming) (EC 6.4.1.2), no gene assigned.
- ATP + CoA + H+ + Palmitate => PPi + AMP + Palmitoyl-CoA in the cytosol. Palmitate:CoA ligase (AMP-forming) (EC 6.2.1.3), no gene assigned.
- NADH + H+ + But-2-enoyl-[acyl-carrier protein] => NAD + Butyryl-ACP in the cytosol. Butyryl-[acyl-carrier protein]:malonyl-CoA (EC 1.3.1.9, 2.3.1.86), no gene assigned.
- NADH + H+ + (2E)-Tetradecenoyl-[acp] => NAD + Myristoyl-ACP in the cytosol. Tetradecanoyl-[acyl-carrier protein]:malonyl-CoA (EC 1.3.1.9, 2.3.1.86), no gene assigned.
- NADH + H+ + (2E)-Dodecenoyl-[acp] => NAD + Dodecanoyl-ACP in the cytosol. Dodecanoyl-[acyl-carrier protein]:malonyl-CoA (EC 1.3.1.9, 2.3.1.86), no gene assigned.
- NADH + H+ + (2E)-Octenoyl-[acp] => NAD + Octanoyl-ACP in the cytosol. Octanoyl-[acyl-carrier protein]:malonyl-CoA (EC 1.3.1.9, 2.3.1.86), no gene assigned.
- NADH + H+ + (2E)-Hexenoyl-[acp] => NAD + Hexanoyl-ACP in the cytosol. Hexanoyl-[acyl-carrier protein]:malonyl-CoA (EC 1.3.1.9, 2.3.1.86), no gene assigned.
- NADH + H+ + (2E)-Decenoyl-[acp] => NAD + Decanoyl-ACP in the cytosol. Decanoyl-[acyl-carrier protein]:malonyl-CoA (EC 1.3.1.9, 2.3.1.86), no gene assigned.
- NADH + H+ + (2E)-Hexadecenoyl-[acp] => NAD + hexadecanoyl-acp in the cytosol. Hexadecanoyl-[acyl-carrier protein]:malonyl-CoA (EC 1.3.1.9, 2.3.1.86), no gene assigned.
- NADPH + H+ + (2E)-Tetradecenoyl-[acp] => NADP + Myristoyl-ACP in the cytosol. Tetradecanoyl-[acyl-carrier protein]:malonyl-CoA (EC 1.3.1.10, 2.3.1.85), no gene assigned.
- NADPH + H+ + (2E)-Octenoyl-[acp] => NADP + Octanoyl-ACP in the cytosol. Octanoyl-[acyl-carrier protein]:malonyl-CoA (EC 1.3.1.10, 2.3.1.85), no gene assigned.
- NADPH + H+ + But-2-enoyl-[acyl-carrier protein] => NADP + Butyryl-ACP in the cytosol. Butyryl-[acyl-carrier protein]:malonyl-CoA (EC 1.3.1.10), no gene assigned.
- NADPH + H+ + (2E)-Hexadecenoyl-[acp] => NADP + hexadecanoyl-acp in the cytosol. Hexadecanoyl-[acyl-carrier protein:malonyl-CoA (EC 1.3.1.10, 2.3.1.85), no gene assigned.
- NADPH + H+ + (2E)-Dodecenoyl-[acp] => NADP + Dodecanoyl-ACP in the cytosol. Dodecanoyl-[acyl-carrier protein]: malonyl-CoA (EC 1.3.1.10, 2.3.1.85), no gene assigned.
- NADPH + H+ + (2E)-Decenoyl-[acp] => NADP + Decanoyl-ACP in the cytosol. Decanoyl-[acyl-carrier protein]:malonyl-CoA (EC 1.3.1.10, 2.3.1.85), no gene assigned.
- NADPH + H+ + (2E)-Hexenoyl-[acp] => NADP + Hexanoyl-ACP in the cytosol. Hexanoyl-[acyl-carrier protein]:oxoacyl- and enoyl-reducing and (EC 1.3.1.10, 2.3.1.85), no gene assigned.
- NADH + H+ + (2E)-Octadecenoyl-[acp] => NAD + Stearoyl-[acyl-carrier protein] in the cytosol. rxn07579 (EC 1.3.1.-), no gene assigned.